Pathway: O-Antigen nucleotide sugar biosynthesis - Remersonia thermophila
KEGG pathway rthe00541
Organism: Remersonia thermophila (Eukaryotes > Fungi > Ascomycetes > Sordariomycetes)
Genes are placed on KEGG's reference pathway by orthology. The organism may not use every step.
Class: Metabolism > Glycan biosynthesis and metabolism

UDP-L-Rha biosynthesis, UDP-Glc => UDP-L-Rha (module M01021, partly present)
1) UDP-glucose => UDP-4-dehydro-6-deoxy-D-glucose. Reaction R00293. No gene is listed for this step.
2) UDP-4-dehydro-6-deoxy-D-glucose <=> UDP-4-keto-rhamnose (R08704, EC 1.1.1.-, 5.1.3.-). Catalysed by 3,5-epimerase/4-reductase: VTJ83DRAFT_3050 (98124033).
3) UDP-4-keto-rhamnose => UDP-L-rhamnose. UDP-4-keto-rhamnose + NADPH + H+ <=> UDP-L-rhamnose + NADP+ (R08705, EC 1.1.1.-). Catalysed by 3,5-epimerase/4-reductase: VTJ83DRAFT_3050.

Further reactions
  D-Mannose 1-phosphate <=> GDP-mannose. GTP + D-Mannose 1-phosphate <=> Diphosphate + GDP-mannose (R00885, EC 2.7.7.13). Catalysed by mannose-1-phosphate guanylyltransferase: VTJ83DRAFT_5569 (98126827), VTJ83DRAFT_7051 (98128475).
  Ferricytochrome b5 => Ferrocytochrome b5. NADH + 2 Ferricytochrome b5 <=> NAD+ + 2 Ferrocytochrome b5 + H+ (R00100, EC 1.6.2.2). Catalysed by cytochrome-b5 reductase: VTJ83DRAFT_2203 (98123092), VTJ83DRAFT_2610 (98123544), VTJ83DRAFT_4680 (98125840).
  D-Glucose 1-phosphate <=> UDP-glucose. UTP + D-Glucose 1-phosphate <=> Diphosphate + UDP-glucose (R00289, EC 2.7.7.9). Catalysed by UTP--glucose-1-phosphate uridylyltransferase: VTJ83DRAFT_570 (98126973).
  N-Acetyl-alpha-D-glucosamine 1-phosphate => UDP-N-acetyl-alpha-D-glucosamine. UTP + N-Acetyl-alpha-D-glucosamine 1-phosphate <=> Diphosphate + UDP-N-acetyl-alpha-D-glucosamine (R00416, EC 2.7.7.23). Catalysed by UDP-N-acetylglucosamine/UDP-N-acetylgalactosamine diphosphorylase: VTJ83DRAFT_404 (98125129).
